MapMan bin: Protein modification > phosphorylation > protein kinase (TLK)
Species: Aquilegia oxysepala
Database: MapMan bin assignment (PLAZA 5.0)
Identifier: 18.4.20
Parent bin: Protein modification > phosphorylation

Genes assigned to this bin (1):
- Aqoxy1G00564
